Valine, leucine and isoleucine biosynthesis in Enterobacter wuhouensis
Subsystem of 2529381.3 (emmamglass/ProbioticsAndWomensHealth), a genome-scale metabolic model of Enterobacter wuhouensis. It holds 17 reactions and 22 genes.
The model file names no subsystems; reactions are grouped by the subsystem or pathway that their identifiers have in BiGG, VMH, KEGG or MetaCyc, so a group may be only a fragment of its pathway.
Identifiers like eclz:LI64_03685 are KEGG genes, often of other species, which seem to stand in for this genome's matching genes.

1. (S)-2-acetolactate pyruvate-lyase (carboxylating), EC 2.2.1.6, 4.1.3.18
   2 Pyruvate + H+ -> CO2 + (2S)-2-hydroxy-2-methyl-3-oxobutanoate  (cytosol)
   Genes: eclz:LI64_03685 or ecli:ECNIH5_00380 or eclx:LI66_22060 or eas:Entas_0679 or msa:Mycsm_04004 or eau:DI57_18320 or ebg:FAI37_10715 or eau:DI57_19220 or rub:GBA63_11955 or ebg:FAI37_00890

2. (R)-2,3-Dihydroxy-3-methylbutanoate:NADP+ oxidoreductase (isomerizing), EC 1.1.1.86
   NADPH + H+ + (2S)-2-hydroxy-2-methyl-3-oxobutanoate <-> (2R)-2,3-dihydroxy-3-methylbutanoate + NADP  (cytosol)
   Genes: ecan:CWI88_22010

3. (R)-2,3-Dihydroxy-3-methylbutanoate hydro-lyase, EC 4.2.1.9
   (2R)-2,3-dihydroxy-3-methylbutanoate -> H2O + 3-Methyl-2-oxobutanoate  (cytosol)
   Genes: eau:DI57_19230

4. Valine--Pyruvate Aminotransferase, EC 2.6.1.66
   L-Valine + Pyruvate <-> 3-Methyl-2-oxobutanoate + L-Alanine  (cytosol)
   Genes: eau:DI57_03720 or ecan:CWI88_00920 or lhk:LHK_02491

5. 2-Isopropylmalate Synthase, EC 2.3.3.13, 4.1.3.12
   H2O + Acetyl-CoA + 3-Methyl-2-oxobutanoate -> CoA + H+ + 2-Isopropylmalate  (cytosol)
   Genes: bpb:bpr_I2255 or enx:NI40_017260 or enc:ECL_00872 or bhu:bhn_I2110

6. Isopropylmalate Isomerase, EC 4.2.1.33
   2-Isopropylmalate <-> H2O + 2-Isopropylmaleate  (cytosol)
   Genes: eclx:LI66_03595 or enl:A3UG_03590

7. Isopropylmalate Isomerase, EC 4.2.1.33
   3-Isopropylmalate <-> 2-Isopropylmaleate + H2O  (cytosol)
   Genes: eclx:LI66_03595 or enl:A3UG_03590

8. (S)-2-Acetolactate methylmutase, EC 1.1.1.86, 5.4.99.3
   (2S)-2-hydroxy-2-methyl-3-oxobutanoate <-> 2-Oxo-3-hydroxyisovalerate  (cytosol)
   Genes: ecan:CWI88_22010

9. (R)-2,3-Dihydroxy-3-methylbutanoate:NADP+ oxidoreductase, EC 1.1.1.86
   NADP + 2,3-Dihydroxy-isovalerate <-> NADPH + H+ + 2-Oxo-3-hydroxyisovalerate  (cytosol)
   Genes: ecan:CWI88_22010

10. (2R,3S)-3-isopropylmalate:NAD+ oxidoreductase, EC 1.1.1.85
   3-Isopropylmalate + NAD <-> 2-isopropyl-3-oxosuccinate + NADH + H+  (cytosol)
   Genes: ecln:ECNIH4_19215

11. (R)-2,3-Dihydroxy-3-methylpentanoate:NADP+ oxidoreductase, EC 1.1.1.86
   2,3-Dihydroxy-3-methylvalerate + NADP <-> NADPH + H+ + (R)-3-Hydroxy-3-methyl-2-oxopentanoate  (cytosol)
   Genes: ecan:CWI88_22010

12. (S)-2-Aceto-2-hydroxybutanoate:NADP+ oxidoreductase (isomerizing), EC 1.1.1.86, 5.4.99.3
   2-Aceto-2-hydroxybutanoate <-> (R)-3-Hydroxy-3-methyl-2-oxopentanoate  (cytosol)
   Genes: ecan:CWI88_22010

13. (R)-2-Methylmalate Hydro-Lyase, EC 4.2.1.35
   D-Citramalate <-> H2O + Citraconate  (cytosol)
   Genes: eclx:LI66_03595 or enl:A3UG_03590

14. 2-methylmaleate hydratase
   Citraconate + H2O <-> D-erythro-3-Methylmalate  (cytosol)
   Genes: eclx:LI66_03595 or enl:A3UG_03590

15. (2R,3S)-3-methylmalate:NAD+ oxidoreductase, EC 1.1.1.85
   D-erythro-3-Methylmalate + NAD -> NADH + CO2 + 2-Oxobutyrate  (cytosol)
   Genes: ecln:ECNIH4_19215

16. Acetolactate Synthase, EC 2.2.1.6
   Pyruvate + H+ + 2-Oxobutyrate <-> CO2 + 2-Aceto-2-hydroxybutanoate  (cytosol)
   Genes: eclz:LI64_03685 or ecli:ECNIH5_00380 or eclx:LI66_22060 or eas:Entas_0679 or msa:Mycsm_04004 or eau:DI57_18320 or ebg:FAI37_10715 or eau:DI57_19220 or rub:GBA63_11955 or ebg:FAI37_00890

17. Dihydroxy-Acid Dehydratase, EC 4.2.1.9
   2,3-Dihydroxy-3-methylvalerate -> 3MOP + H2O  (cytosol)
   Genes: eau:DI57_19230

Genes: eclz:LI64_03685, ecli:ECNIH5_00380, eclx:LI66_22060, eas:Entas_0679, msa:Mycsm_04004, eau:DI57_18320, ebg:FAI37_10715, eau:DI57_19220, rub:GBA63_11955, ebg:FAI37_00890, ecln:ECNIH4_19215, ecan:CWI88_22010, eau:DI57_03720, ecan:CWI88_00920, lhk:LHK_02491, eclx:LI66_03595, enl:A3UG_03590, bpb:bpr_I2255, enx:NI40_017260, enc:ECL_00872, bhu:bhn_I2110, eau:DI57_19230